A KEGG organism pathway
Organism: Amylibacter sp. IMCC11727 (Prokaryotes > Bacteria > Alphaproteobacteria > Amylibacter)
Genes are placed on KEGG's reference pathway by orthology. The organism may not use every step.
Only part of this genome's gene assignments is listed here.

Reactions:
  Nicotinate D-ribonucleotide <=> Deamino-NAD+. ATP + Nicotinate D-ribonucleotide <=> Diphosphate + Deamino-NAD+ (R03005, EC 2.7.7.18). Catalysed by nicotinate-nucleotide adenylyltransferase: QBD29_04425.
  Deamino-NAD+ => NAD+. ATP + Deamino-NAD+ + Ammonia <=> AMP + Diphosphate + NAD+ (R00189, EC 6.3.1.5). Catalysed by NAD+ synthase: QBD29_13050.
  Nicotinate D-ribonucleotide <=> Nicotinate. Nicotinate D-ribonucleotide + Diphosphate + ADP + Orthophosphate <=> Nicotinate + 5-Phospho-alpha-D-ribose 1-diphosphate + ATP + H2O + H+ (R01724, EC 6.3.4.21). Catalysed by nicotinate phosphoribosyltransferase: pncB (QBD29_02770).
  Nicotinate D-ribonucleotide => Nicotinate D-ribonucleoside. Nicotinate D-ribonucleotide + H2O <=> Nicotinate D-ribonucleoside + Orthophosphate (R03346, EC 3.1.3.5). Catalysed by 5'/3'-nucleotidase: surE (QBD29_08540).
  Deamino-NAD+ => Nicotinate D-ribonucleotide. Deamino-NAD+ + H2O <=> AMP + Nicotinate D-ribonucleotide (R03004, EC 3.6.1.22, 3.6.1.9). Catalysed by NAD+ diphosphatase: nudC (QBD29_15375); nucleoside triphosphate diphosphatase: mazG (QBD29_05225).
  NAD+ => Nicotinamide D-ribonucleotide. NAD+ + H2O <=> AMP + Nicotinamide D-ribonucleotide (R00103, EC 3.6.1.22, 3.6.1.9). Catalysed by NAD+ diphosphatase: nudC; nucleoside triphosphate diphosphatase: mazG.
  Nicotinamide D-ribonucleotide <=> NAD+. ATP + Nicotinamide D-ribonucleotide <=> Diphosphate + NAD+ (R00137, EC 2.7.7.18). Catalysed by nicotinate-nucleotide adenylyltransferase: QBD29_04425.
  NAD+ <=> NADP+. NADPH + NAD+ <=> NADP+ + NADH (R00112, EC 1.6.1.1). Catalysed by NAD(P) transhydrogenase: sthA (QBD29_00720).
  Nicotinamide D-ribonucleotide => Nicotinamide-beta-riboside. Nicotinamide D-ribonucleotide + H2O <=> Nicotinamide-beta-riboside + Orthophosphate (R02323, EC 3.1.3.5). Catalysed by 5'/3'-nucleotidase: surE.

The pathway described above: Nicotinate and nicotinamide metabolism - Amylibacter sp. IMCC11727
KEGG pathway amyl00760
Class: Metabolism > Metabolism of cofactors and vitamins
